Organism: Oryza alta
Source: MapMan bin assignment (PLAZA 5.0)

Genes assigned to this bin (2):
- GWHGAZTO046490
- GWHGAZTO093389

MapMan bin: Photosynthesis > photophosphorylation > photosystem II > PS-II complex > component PsbY
Identifier: 1.1.1.2.13
Parent bin: Photosynthesis > photophosphorylation > photosystem II > PS-II complex
